MapMan bin: Cell wall organisation > cell wall proteins > hydroxyproline-rich glycoprotein activities > extensin activities > extensin glycosylation
Species: Tripterygium wilfordii
Database: MapMan bin assignment (PLAZA 5.0)
Identifier: 21.4.1.3.3
Parent bin: Cell wall organisation > cell wall proteins > hydroxyproline-rich glycoprotein activities > extensin activities
Child terms with annotated genes: Cell wall organisation > cell wall proteins > hydroxyproline-rich glycoprotein activities > extensin activities > extensin glycosylation > extensin serine O-alpha-galactosyltransferase (1); Cell wall organisation > cell wall proteins > hydroxyproline-rich glycoprotein activities > extensin activities > extensin glycosylation > extensin beta-1,2-arabinosyltransferase (6); Cell wall organisation > cell wall proteins > hydroxyproline-rich glycoprotein activities > extensin activities > extensin glycosylation > extensin beta-1,3-arabinofuranosyltransferase (XEG113) (1)

Cell wall organisation > cell wall proteins > hydroxyproline-rich glycoprotein activities > extensin activities > extensin glycosylation > extensin serine O-alpha-galactosyltransferase (1):
TWI56G1181

Cell wall organisation > cell wall proteins > hydroxyproline-rich glycoprotein activities > extensin activities > extensin glycosylation > extensin beta-1,2-arabinosyltransferase (6):
TWI31G0185 TWI31G0201 TWI31G0548 TWI31G0657 TWI36G1739 TWI56G0118

Cell wall organisation > cell wall proteins > hydroxyproline-rich glycoprotein activities > extensin activities > extensin glycosylation > extensin beta-1,3-arabinofuranosyltransferase (XEG113) (1):
TWI60G1302
